A KEGG organism pathway
Organism: Candidatus Gullanella endobia (Prokaryotes > Bacteria > Enterobacteria > Gullanella)
Projected from a reference pathway through KEGG orthologs, so not all of it need apply to this organism.

## Reactions
(2S,4S)-4-Hydroxy-2,3,4,5-tetrahydrodipicolinate => 2,3,4,5-Tetrahydrodipicolinate. 2,3,4,5-Tetrahydrodipicolinate + NAD+ + H2O <=> (2S,4S)-4-Hydroxy-2,3,4,5-tetrahydrodipicolinate + NADH + H+ (R04198, EC 1.17.1.8). Catalysed by 4-hydroxy-tetrahydrodipicolinate reductase: dapB (FVIR_GE00232).
(2S,4S)-4-Hydroxy-2,3,4,5-tetrahydrodipicolinate => 2,3,4,5-Tetrahydrodipicolinate. 2,3,4,5-Tetrahydrodipicolinate + NADP+ + H2O <=> (2S,4S)-4-Hydroxy-2,3,4,5-tetrahydrodipicolinate + NADPH + H+ (R04199, EC 1.17.1.8). Catalysed by 4-hydroxy-tetrahydrodipicolinate reductase: dapB.

## Other genes on the map
asd (FVIR_GE00023): Aspartate-semialdehyde dehydrogenase [K00133; EC 1.2.1.11]

The pathway described above: Monobactam biosynthesis - Candidatus Gullanella endobia
KEGG pathway ged00261
Class: Metabolism > Biosynthesis of other secondary metabolites

Monobactams are beta-lactam antibiotics containing a monocyclic beta-lactam nucleus, which is structurally different from penicillin and cephalosporin core structures with another fused ring. This diagram shows biosynthesis of nocardicin A, a naturally occurring monobactam, via the pentapeptide formed by condensation of L-4-hydroxyphenylglycine (L-pHPG), L-arginine and L-serine. Other naturally occurring monobactams are also shown but the biosynthetic pathway is not yet fully characterized. Sulfazecin and other 3-aminomonobactamic acid derivatives are derived from serine or threonine, and tabtoxinine-beta-lactam is a phytotoxin. Aztreonam, a synthetic monobactam originally isolated as SQ 26,180 from Chromobacterium violaceum, is the first clinically used monobactam.
